Dioxin degradation - Janibacter limosus
KEGG pathway jli00621
Organism: Janibacter limosus (Prokaryotes > Bacteria > Actinomycetota > Janibacter)
Projected from a reference pathway through KEGG orthologs, so not all of it need apply to this organism.
Only part of this genome's gene assignments is listed here.
Class: Metabolism > Xenobiotics biodegradation and metabolism

Reactions
* 2-Hydroxy-2,4-pentadienoate => 4-Hydroxy-2-oxopentanoate. 2-Hydroxy-2,4-pentadienoate + H2O <=> 4-Hydroxy-2-oxopentanoate (R02601, EC 4.2.1.80). Catalysed by 2-keto-4-pentenoate hydratase: EXU32_15370.
* 4-Hydroxy-2-oxopentanoate => Pyruvate + Acetaldehyde. Acetaldehyde + Pyruvate <=> 4-Hydroxy-2-oxopentanoate (R00750, EC 4.1.3.39). Catalysed by 4-hydroxy 2-oxovalerate aldolase: dmpG (EXU32_15360).
* Acetaldehyde => Acetyl-CoA. Acetaldehyde + CoA + NAD+ <=> Acetyl-CoA + NADH + H+ (R00228, EC 1.2.1.10). Catalysed by acetaldehyde dehydrogenase: EXU32_15365.
* 2-Hydroxymuconate <=> gamma-Oxalocrotonate (R03966, EC 5.3.2.6). Catalysed by 4-oxalocrotonate tautomerase: EXU32_15350.
* gamma-Oxalocrotonate => 2-Hydroxy-2,4-pentadienoate. gamma-Oxalocrotonate <=> 2-Hydroxy-2,4-pentadienoate + CO2 (R02602, EC 4.1.1.77). Catalysed by 2-oxo-3-hexenedioate decarboxylase: EXU32_15355.
